Pathway: Ubiquinone and other terpenoid-quinone biosynthesis - Acinetobacter pittii
KEGG pathway acc00130
Organism: Acinetobacter pittii (Prokaryotes > Bacteria > other Gammaproteobacteria > Acinetobacter)
The steps and any description are KEGG's general ones. This genome's genes are matched to them by orthology.
Class: Metabolism > Metabolism of cofactors and vitamins

Ubiquinone (UQ), also called coenzyme Q, and plastoquinone (PQ) are electron carriers in oxidative phosphorylation and photosynthesis, respectively. The quinoid nucleus of ubiquinone is derived from the shikimate pathway; 4-hydroxybenzoate is directly formed from chorismate in bacteria, while it can be formed from either chorismate or tyrosine in yeast. The following biosynthesis of terpenoid moiety involves reactions of prenylation, decarboxylation, and three hydroxylations alternating with three methylations. The order of these reactions are somewhat different between bacteria and yeast. Phylloquinone (vitamin K1), menaquinone (vitamin K2), and tocopherol (vitamin E) are fat-soluble vitamins. Phylloquinone is a compound present in all photosynthetic plants serving as a cofactor for photosystem I-mediated electron transport. Menaquinone is an obligatory component of the electron-transfer pathway in bacteria.

## Ubiquinone biosynthesis, prokaryotes, chorismate (+ polyprenyl-PP) => ubiquinol (module M00117, partly present)
(1) Chorismate <=> 4-Hydroxybenzoate. 4-Hydroxybenzoate + Pyruvate <=> Chorismate (R01302, EC 4.1.3.40). Catalysed by chorismate lyase: ubiC (BDGL_001840).
(2) 4-Hydroxybenzoate + all-trans-Polyprenyl diphosphate => 4-Hydroxy-3-polyprenylbenzoate. all-trans-Polyprenyl diphosphate + 4-Hydroxybenzoate <=> 4-Hydroxy-3-polyprenylbenzoate + Diphosphate (R05000, EC 2.5.1.39). Catalysed by 4-hydroxybenzoate polyprenyltransferase: ubiA (BDGL_001839).
(3) 4-Hydroxy-3-polyprenylbenzoate => 2-Polyprenylphenol. Reaction R04985. No gene is listed for this step.
(4) 2-Polyprenylphenol => 2-Polyprenyl-6-hydroxyphenol. 2-Polyprenylphenol + NADPH + H+ + Oxygen <=> 2-Polyprenyl-6-hydroxyphenol + NADP+ + H2O (R08768, EC 1.14.13.240). Catalysed by 2-polyprenylphenol 6-hydroxylase: ubiF (BDGL_000323).
(5) 2-Polyprenyl-6-hydroxyphenol => 2-Polyprenyl-6-methoxyphenol. 2-Polyprenyl-6-hydroxyphenol + S-Adenosyl-L-methionine <=> 2-Polyprenyl-6-methoxyphenol + S-Adenosyl-L-homocysteine (R08769, EC 2.1.1.222). Catalysed by 2-polyprenyl-6-hydroxyphenyl methylase / 3-demethylubiquinone-9 3-methyltransferase: ubiG (BDGL_002953).
(6) 2-Polyprenyl-6-methoxyphenol => 2-Methoxy-6-all-trans-polyprenyl-1,4-benzoquinol. 2-Polyprenyl-6-methoxyphenol + Oxygen <=> 2-Methoxy-6-all-trans-polyprenyl-1,4-benzoquinol + H2O (R12658, EC 1.14.13.-). Catalysed by 2-octaprenyl-6-methoxyphenol hydroxylase: ubiH (BDGL_000322).
(7) 2-Methoxy-6-all-trans-polyprenyl-1,4-benzoquinol => 5-Methoxy-2-methyl-3-(all-trans-polyprenyl)benzene-1,4-diol. S-Adenosyl-L-methionine + 2-Methoxy-6-all-trans-polyprenyl-1,4-benzoquinol <=> S-Adenosyl-L-homocysteine + 5-Methoxy-2-methyl-3-(all-trans-polyprenyl)benzene-1,4-diol (R09737, EC 2.1.1.201). Catalysed by demethylmenaquinone methyltransferase / 2-methoxy-6-polyprenyl-1,4-benzoquinol methylase: ubiE (BDGL_003261).
(8) 5-Methoxy-2-methyl-3-(all-trans-polyprenyl)benzene-1,4-diol => 3-Demethylubiquinol. 5-Methoxy-2-methyl-3-(all-trans-polyprenyl)benzene-1,4-diol + Reduced acceptor + Oxygen <=> 3-Demethylubiquinol + Acceptor + H2O (R12067, EC 1.14.99.60). Catalysed by 3-demethoxyubiquinol 3-hydroxylase: coq7 (BDGL_001621).
(9) 3-Demethylubiquinol => Ubiquinol. S-Adenosyl-L-methionine + 3-Demethylubiquinol <=> S-Adenosyl-L-homocysteine + Ubiquinol (R12657, EC 2.1.1.64). Catalysed by 2-polyprenyl-6-hydroxyphenyl methylase / 3-demethylubiquinone-9 3-methyltransferase: ubiG.

## Further reactions
* Chorismate <=> Isochorismate (R01717, EC 5.4.4.2). Catalysed by isochorismate synthase: basJ (BDGL_001860).
* Demethylmenaquinol => Menaquinol. Demethylmenaquinol + S-Adenosyl-L-methionine <=> Menaquinol + S-Adenosyl-L-homocysteine (R09736, EC 2.1.1.163). Catalysed by demethylmenaquinone methyltransferase / 2-methoxy-6-polyprenyl-1,4-benzoquinol methylase: ubiE.
* Phylloquinone => Phylloquinol. Phylloquinone + NADH + H+ <=> Phylloquinol + NAD+ (R03816, EC 1.6.5.2). Catalysed by NAD(P)H dehydrogenase (quinone): nqO2 (BDGL_002224); NAD(P)H dehydrogenase (quinone): BDGL_002495, wrbA (BDGL_000110), wrbA (BDGL_002168), wrbA (BDGL_003097); NAD(P)H dehydrogenase (quinone): ytfG (BDGL_000584).
* Links 2-Polyprenyl-3-methyl-6-methoxy-1,4-benzoquinone and 2-Polyprenyl-3-methyl-5-hydroxy-6-methoxy-1,4-benzoquinone. 2-Polyprenyl-3-methyl-6-methoxy-1,4-benzoquinone + Reduced acceptor + Oxygen <=> 2-Polyprenyl-3-methyl-5-hydroxy-6-methoxy-1,4-benzoquinone + Acceptor + H2O (R08775, EC 1.14.13.-). Catalysed by 3-demethoxyubiquinol 3-hydroxylase: coq7.
* Menaquinone => Menaquinol. Menaquinone + H+ + NADH <=> Menaquinol + NAD+ (R02964, EC 1.6.5.2). Catalysed by NAD(P)H dehydrogenase (quinone): nqO2; NAD(P)H dehydrogenase (quinone): BDGL_002495, wrbA; NAD(P)H dehydrogenase (quinone): ytfG.
* 3-(4-Hydroxyphenyl)pyruvate => Homogentisate. 3-(4-Hydroxyphenyl)pyruvate + Oxygen <=> Homogentisate + CO2 (R02521, EC 1.13.11.27). Catalysed by 4-hydroxyphenylpyruvate dioxygenase: hpd (BDGL_002886).
* 2-Polyprenyl-6-methoxyphenol + Oxygen <=> 2-Polyprenyl-6-methoxy-1,4-benzoquinone + H2O (R08773, EC 1.14.13.-). Catalysed by 2-octaprenyl-6-methoxyphenol hydroxylase: ubiH.
* 2-Polyprenyl-6-methoxy-1,4-benzoquinone + S-Adenosyl-L-methionine <=> 2-Polyprenyl-3-methyl-6-methoxy-1,4-benzoquinone + S-Adenosyl-L-homocysteine (R08774). Catalysed by demethylmenaquinone methyltransferase / 2-methoxy-6-polyprenyl-1,4-benzoquinol methylase: ubiE.

## Compounds on the reference map, across all species
L-Tyrosine; 4-Hydroxybenzoate; p-Coumaroyl-CoA; Chorismate; Geranyl diphosphate; Geranylgeranyl diphosphate; Ubiquinol; trans-Cinnamate; Homogentisate; 4-Coumarate; Menaquinone; Isochorismate; 3-(4-Hydroxyphenyl)pyruvate; Phylloquinone; alpha-Tocopherol; gamma-Tocopherol; 2-Succinylbenzoate; 4-Hydroxybenzoyl-CoA; 2-Succinylbenzoyl-CoA; Phylloquinol; 1,4-Dihydroxy-2-naphthoate; (R)-3-(4-Hydroxyphenyl)lactate; 4-(beta-D-Glucosyloxy)benzoate; all-trans-Nonaprenyl diphosphate; Phytyl diphosphate; 2-Polyprenylphenol; (1R,6R)-6-Hydroxy-2-succinylcyclohexa-2,4-diene-1-carboxylate; Menaquinol; all-trans-Polyprenyl diphosphate; 4-Hydroxy-3-polyprenylbenzoate; Vitamin K1 epoxide; Spirodilactone; Geranylhydroquinone; 2-Phytyl-1,4-naphthoquinone; delta-Tocopherol; beta-Tocopherol; alpha-Tocotrienol; beta-Tocotrienol; gamma-Tocotrienol; delta-Tocotrienol; 1,4-Dihydroxy-2-naphthoyl-CoA; 2-Methyl-6-phytylquinol; 2,3-Dimethyl-5-phytylquinol; 2-Succinyl-5-enolpyruvyl-6-hydroxy-3-cyclohexene-1-carboxylate; Plastoquinol-9; Futalosine; Dehypoxanthine futalosine; Cyclic dehypoxanthine futalosine; 1,4-Dihydroxy-6-naphthoate; Shikonin; 2-Polyprenyl-6-hydroxyphenol; 2-Polyprenyl-6-methoxyphenol; 3,4-Dihydroxy-5-polyprenylbenzoate; 3-Methoxy-4-hydroxy-5-polyprenylbenzoate; 2-Methyl-6-solanyl-1,4-benzoquinol; Geranyl-hydroxybenzoate; 3''-Hydroxy-geranylhydroquinone; Deoxyshikonin; Dihydroechinofuran; Dihydroshikonofuran; Demethylmenaquinol; 2-Methoxy-6-all-trans-polyprenyl-1,4-benzoquinol; 5-Methoxy-2-methyl-3-(all-trans-polyprenyl)benzene-1,4-diol; 2,3-Epoxymenaquinone; 6-Geranylgeranyl-2-methylbenzene-1,4-diol; 6-Geranylgeranyl-2,3-dimethylbenzene-1,4-diol; 3-[(1-Carboxyvinyl)oxy]benzoate; 6-Amino-6-deoxyfutalosine; Demethylphylloquinol; 3-Demethylubiquinol; 2-Carboxy-1,4-naphthoquinone

## Related pathways
* Oxidative phosphorylation; Phenylalanine, tyrosine and tryptophan biosynthesis; Terpenoid backbone biosynthesis
